# Protein biosynthesis > translation elongation > eEF1 aminoacyl-tRNA binding factor activity > eEF1B eEF1A-GDP-recycling complex > component eEF1B-beta/-delta

Organism: Elaeis guineensis
Source: MapMan bin assignment (PLAZA 5.0)

Genes assigned to this bin (3):
- p5.00_sc00090_p0001
- p5.00_sc00172_p0014
- p5.00_sc00032_p0122

Identifier: 17.5.1.2.1
Parent bin: Protein biosynthesis > translation elongation > eEF1 aminoacyl-tRNA binding factor activity > eEF1B eEF1A-GDP-recycling complex
